A KEGG organism pathway
Organism: Bubalus kerabau (carabao) (Eukaryotes > Animals > Mammals > Artiodactyla)
Projected from a reference pathway through KEGG orthologs, so not all of it need apply to this organism.
Only part of this genome's gene assignments is listed here.

[Interactions and regulation (reference wiring, genes placed by orthology)]
- CDKN1B has lost its interaction with the complex of CDK2 + CCNE2/CCNE1.
- The complex of CDK2 + CCNE2/CCNE1 phosphorylates RB1.
- PTEN has lost its interaction with Phosphatidylinositol-3,4,5-trisphosphate.
- NKX3-1 has lost its interaction with AKT2/AKT1/AKT3.
- AKT2/AKT1/AKT3 activates MDM2, CHUK/IKBKB/IKBKG and MTOR by phosphorylation.
- AKT2/AKT1/AKT3 inhibits CASP9, BAD, FOXO1, CDKN1A, CDKN1B and GSK3B by phosphorylation.
- CHUK/IKBKB/IKBKG phosphorylates NFKBIA.
- GSK3B inhibits ATF4 group (ATF4, CREB1, CREB5, CREB3L1, CREB3L3, CREB3, CREB3L4, CREB3L2, 129630924 [ATF4]) and CTNNB1 by phosphorylation.
- ATF4 group inhibits CREBBP/EP300.
- CTNNB1 inhibits CREBBP/EP300.
- CTNNB1 activates TCF7/TCF7L2/LEF1.
- E2F1/E2F2/E2F3 dissociates from RB1.
- EGF group (EGF, PDGFA, PDGFB, INS, PDGFD, PDGFC, IGF1) activates EGFR group (EGFR, FGFR1, PDGFRA, ERBB2, INSRR, IGF1R, PDGFRB, FGFR2).
- EGFR group activates PIK3CA group (PIK3CA, PIK3CB, PIK3CD, PIK3R2, PIK3R1, PIK3R3) and GRB2.
- PIK3CA group activates PDPK1 and AKT2/AKT1/AKT3 via Phosphatidylinositol-3,4,5-trisphosphate.
- PDPK1 activates AKT2/AKT1/AKT3 by phosphorylation.
- GRB2 activates SOS2/SOS1.
- SOS2/SOS1 activates HRAS/KRAS/NRAS.
- HRAS/KRAS/NRAS activates BRAF/RAF1/ARAF.
- BRAF/RAF1/ARAF activates MAP2K1/MAP2K2 by phosphorylation.
- MAP2K1/MAP2K2 activates MAPK1/MAPK3 by phosphorylation.
- MAPK1/MAPK3 acts indirectly on AR.
- NFKB1/RELA dissociates from NFKBIA.
- NFKB1/RELA induces expression of BCL2.
- Dihydrotestosterone activates the complex of AR + HSP90B1.
- The complex of AR + HSP90B1 activates AR.
- Testosterone activates the complex of AR + HSP90B1.
- Progesterone/Flutamide/Estradiol-17beta activates the complex of AR + HSP90B1.

[Genes]
- PIK3CA (129643848): phosphatidylinositol-4,5-bisphosphate 3-kinase catalytic subunit alpha/beta/delta [K00922; EC 2.7.1.153]
- PIK3CB (129644127): phosphatidylinositol-4,5-bisphosphate 3-kinase catalytic subunit alpha/beta/delta [K00922; EC 2.7.1.153]
- PIK3CD (129653077): phosphatidylinositol-4,5-bisphosphate 3-kinase catalytic subunit alpha/beta/delta [K00922; EC 2.7.1.153]
- PTEN (129636851): phosphatidylinositol-3,4,5-trisphosphate 3-phosphatase and dual-specificity protein phosphatase PTEN [K01110; EC 3.1.3.16, 3.1.3.48, 3.1.3.67]
- PLAT (129642974): tissue plasminogen activator [K01343; EC 3.4.21.68]
- PLAU (129620478): urokinase plasminogen activator [K01348; EC 3.4.21.73]
- 129628034: matrix metalloproteinase-3 (stromelysin 1, progelatinase) [K01394; EC 3.4.24.17]
- CTNNB1 (129635398): catenin beta 1 [K02105]
- BAD (129652381): Bcl-2-antagonist of cell death [K02158]
- BCL2 (129636234): apoptosis regulator Bcl-2 [K02161]
- CDK2 (129649708): cyclin-dependent kinase 2 [K02206; EC 2.7.11.22]
- NFKB1 (129657537): nuclear factor NF-kappa-B p105 subunit [K02580]
- TCF7 (129632259): transcription factor 7 [K02620]
- PIK3R2 (129623668): phosphoinositide-3-kinase regulatory subunit alpha/beta/delta [K02649]
- PIK3R1 (129633234): phosphoinositide-3-kinase regulatory subunit alpha/beta/delta [K02649]
- PIK3R3 (129655509): phosphoinositide-3-kinase regulatory subunit alpha/beta/delta [K02649]
- HRAS (129652171): GTPase HRas [K02833]
- GSK3B (129643572): glycogen synthase kinase 3 beta [K03083; EC 2.7.11.26]
- SOS2 (129621308): son of sevenless [K03099]
- SOS1 (129622942): son of sevenless [K03099]
- EGF (129657394): epidermal growth factor [K04357]
- PDGFA (129637453): platelet-derived growth factor subunit A [K04359]
- EGFR (129634993): epidermal growth factor receptor [K04361; EC 2.7.10.1]
- FGFR1 (129643001): fibroblast growth factor receptor 1 [K04362; EC 2.7.10.1]
- PDGFRA (129657862): platelet-derived growth factor receptor alpha [K04363; EC 2.7.10.1]
- GRB2 (129648635): growth factor receptor-bound protein 2 [K04364]
- BRAF (129659580): B-Raf proto-oncogene serine/threonine-protein kinase [K04365; EC 2.7.11.1]
- RAF1 (129634939): RAF proto-oncogene serine/threonine-protein kinase [K04366; EC 2.7.11.1]
- MAP2K1 (129620923): mitogen-activated protein kinase kinase 1 [K04368; EC 2.7.12.2]
- MAP2K2 (129627606): mitogen-activated protein kinase kinase 2 [K04369; EC 2.7.12.2]
- MAPK1 (129629641): mitogen-activated protein kinase 1/3 [K04371; EC 2.7.11.24]
- MAPK3 (129637806): mitogen-activated protein kinase 1/3 [K04371; EC 2.7.11.24]
- 129630924: cyclic AMP-dependent transcription factor ATF-4 [K04374]
- ATF4 (129642326): cyclic AMP-dependent transcription factor ATF-4 [K04374]
- IL1R2 (129622800): interleukin 1 receptor type II [K04387]
- CASP9 (129653192): caspase 9 [K04399; EC 3.4.22.62]
- AKT2 (129630832): RAC serine/threonine-protein kinase [K04456; EC 2.7.11.1]
- AKT1 (129633877): RAC serine/threonine-protein kinase [K04456; EC 2.7.11.1]
- AKT3 (129652971): RAC serine/threonine-protein kinase [K04456; EC 2.7.11.1]
- CHUK (129636846): inhibitor of nuclear factor kappa-B kinase subunit alpha [K04467; EC 2.7.11.10]
- TCF7L2 (129636647): transcription factor 7-like 2 [K04491]
- LEF1 (129657584): lymphoid enhancer-binding factor 1 [K04492]
- CREBBP (129637428): E1A/CREB-binding protein [K04498; EC 2.3.1.48]
- EP300 (129641838): E1A/CREB-binding protein [K04498; EC 2.3.1.48]
- INS (129653550): insulin [K04526]
- GRM5 (129652686): metabotropic glutamate receptor 5 [K04604]
- NFKBIA (129634376): NF-kappa-B inhibitor alpha [K04734]
- RELA (129652322): transcription factor p65 [K04735]
- ERBB2 (129649034): receptor tyrosine-protein kinase erbB-2 [K05083; EC 2.7.10.1]
- INSRR (129654597): insulin receptor-related receptor [K05086; EC 2.7.10.1]
- IGF1R (129634393): insulin-like growth factor 1 receptor [K05087; EC 2.7.10.1]
- PDGFRB (129635465): platelet-derived growth factor receptor beta [K05089; EC 2.7.10.1]
- FGFR2 (129636486): fibroblast growth factor receptor 2 [K05093; EC 2.7.10.1]
- PDGFD (129628055): platelet derived growth factor C/D [K05450]
- PDGFC (129629520): platelet derived growth factor C/D [K05450]
- IGF1 (129648700): insulin-like growth factor 1 [K05459]
- CREB1 (129646699): cyclic AMP-responsive element-binding protein 1 [K05870]
- PDPK1 (129638028): 3-phosphoinositide dependent protein kinase-1 [K06276; EC 2.7.11.1]
- RB1 (129624350): retinoblastoma-associated protein [K06618]
- E2F3 (129645501): transcription factor E2F3 [K06620]
- CDKN1B (129645437): cyclin-dependent kinase inhibitor 1B [K06624]
- CDKN1A (129645971): cyclin-dependent kinase inhibitor 1A [K06625]
- CCNE2 (129627053): G1/S-specific cyclin-E1 [K06626]
- CCNE1 (129631541): G1/S-specific cyclin-E1 [K06626]
- MDM2 (129651287): E3 ubiquitin-protein ligase Mdm2 [K06643; EC 2.3.2.27]
- FOXO1 (129624406): forkhead box protein O1 [K07201]
- MTOR (129653055): serine/threonine-protein kinase mTOR [K07203; EC 2.7.11.1]
- IKBKB (129642972): inhibitor of nuclear factor kappa-B kinase subunit beta [K07209; EC 2.7.11.10]
- IKBKG (129639558): inhibitor of nuclear factor kappa-B kinase subunit gamma [K07210]
- KRAS (129646279): GTPase KRas [K07827]
- NRAS (129654901): GTPase NRas [K07828]
- AR (129638906): androgen receptor [K08557]
- ARAF (129638604): A-Raf proto-oncogene serine/threonine-protein kinase [K08845; EC 2.7.11.1]
- CREB5 (129659281): cyclic AMP-responsive element-binding protein 5 [K09047]
- CREB3L1 (129627625): cyclic AMP-responsive element-binding protein 3 [K09048]
- CREB3L3 (129642077): cyclic AMP-responsive element-binding protein 3 [K09048]
- CREB3 (129650223): cyclic AMP-responsive element-binding protein 3 [K09048]
- CREB3L4 (129654705): cyclic AMP-responsive element-binding protein 3 [K09048]
- CREB3L2 (129659554): cyclic AMP-responsive element-binding protein 3 [K09048]
- NKX3-1 (129650369): homeobox protein Nkx-3.1 [K09348]
- E2F2 (129647066): transcription factor E2F2 [K09389]
- ERG (129644328): transcriptional regulator ERG [K09435]
- HSP90B1 (129648563): heat shock protein 90kDa beta [K09487]
- TMPRSS2 (129644542): transmembrane protease serine 2 [K09633; EC 3.4.21.122]
- SRD5A2 (129622365): 3-oxo-5-alpha-steroid 4-dehydrogenase 2 [K12344; EC 1.3.1.22]
- FOLH1 (129652696): glutamate carboxypeptidase II (folate hydrolase 1) [K14592; EC 3.4.17.21]
- SLC19A1 (129644282): solute carrier family 19 (folate transporter), member 1 [K14609]
- SLC46A1 (129649577): MFS transporter, PCFT/HCP family, solute carrier family 46 (folate transporter), member 1 [K14613]
- ETV5 (129643755): ets translocation variant 5 [K15593]
- PDGFB (129642495): platelet-derived growth factor subunit B [K17386]
- E2F1 (129625855): transcription factor E2F1 [K17454]

Name of this pathway: Prostate cancer - Bubalus kerabau (carabao)
KEGG pathway bke05215
Class: Human Diseases > Cancer: specific types
